# Lysosome - Hipposideros armiger (great roundleaf bat)
KEGG pathway hai04142
Organism: Hipposideros armiger (great roundleaf bat) (Eukaryotes > Animals > Mammals > Chiroptera)
The steps and any description are KEGG's general ones. This genome's genes are matched to them by orthology.
Class: Cellular Processes > Transport and catabolism

Genes:
* PIKFYVE (109388303): 1-phosphatidylinositol 3-phosphate 5-kinase [K00921; EC 2.7.1.150]
* 109377125: lysosomal acid lipase/cholesteryl ester hydrolase-like [K01052; EC 3.1.1.13]
* PPT2 (109373111): lysosomal thioesterase PPT2 isoform X1 [K01074; EC 3.1.2.22]
* PPT1 (109383389): palmitoyl-protein thioesterase 1 [K01074; EC 3.1.2.22]
* NAGPA (109392143): N-acetylglucosamine-1-phosphodiester alpha-N-acetylglucosaminidase isoform X1 [K01125; EC 3.1.4.45]
* ARSA (109396602): arylsulfatase A isoform X1 [K01134; EC 3.1.6.8]
* ARSB (109381893): arylsulfatase B [K01135; EC 3.1.6.12]
* IDS (109388991): iduronate 2-sulfatase [K01136; EC 3.1.6.13]
* GNS (109381692): N-acetylglucosamine-6-sulfatase [K01137; EC 3.1.6.14]
* DNASE2B (109385434): deoxyribonuclease-2-beta [K01158; EC 3.1.22.1]
* DNASE2 (109394275): deoxyribonuclease-2-alpha [K01158; EC 3.1.22.1]
* NEU1 (109373046): sialidase-1 [K01186; EC 3.2.1.18]
* GLA (109374543): alpha-galactosidase A isoform X1 [K01189; EC 3.2.1.22]
* MANBA (109372545): beta-mannosidase isoform X1 [K01192; EC 3.2.1.25]
* GUSB (109376916): beta-glucuronidase isoform X1 [K01195; EC 3.2.1.31]
* SPAM1 (109372568): hyaluronidase PH-20 [K01197; EC 3.2.1.35]
* HYAL4 (109372572): hyaluronidase-4 [K01197; EC 3.2.1.35]
* HYAL3 (109375181): hyaluronidase-3 isoform X1 [K01197; EC 3.2.1.35]
* HYAL2 (109375791): hyaluronidase-2 [K01197; EC 3.2.1.35]
* HYAL1 (109375816): hyaluronidase-1 isoform X1 [K01197; EC 3.2.1.35]
* GBA1 (109393409): glucosylceramidase [K01201; EC 3.2.1.45]
* GALC (109382678): galactocerebrosidase isoform X1 [K01202; EC 3.2.1.46]
* NAGA (109371486): alpha-N-acetylgalactosaminidase [K01204; EC 3.2.1.49]
* NAGLU (109395792): alpha-N-acetylglucosaminidase [K01205; EC 3.2.1.50]
* FUCA1 (109386680): tissue alpha-L-fucosidase [K01206; EC 3.2.1.51]
* FUCA2 (109388767): plasma alpha-L-fucosidase [K01206; EC 3.2.1.51]
* IDUA (109390938): alpha-L-iduronidase [K01217; EC 3.2.1.76]
* CTSC (109383277): dipeptidyl peptidase 1 isoform X1 [K01275; EC 3.4.14.1]
* TPP1 (109376530): tripeptidyl-peptidase 1 [K01279; EC 3.4.14.9]
* 109393625: cathepsin G-like [K01319; EC 3.4.21.20]
* 109393630: cathepsin G-like [K01319; EC 3.4.21.20]
* CTSB (109379548): cathepsin B isoform X1 [K01363; EC 3.4.22.1]
* CTSL (109371525): cathepsin L1 [K01365; EC 3.4.22.15]
* 109376684: cathepsin L1 [K01365; EC 3.4.22.15]
* 109396721: cathepsin L1-like [K01365; EC 3.4.22.15]
* CTSH (109381379): LOW QUALITY PROTEIN: pro-cathepsin H [K01366; EC 3.4.22.16]
* CTSS (109372254): cathepsin S [K01368; EC 3.4.22.27]
* LGMN (109376792): legumain [K01369; EC 3.4.22.34]
* CTSK (109372279): cathepsin K [K01371; EC 3.4.22.38]
* CTSF (109384299): cathepsin F isoform X1 [K01373; EC 3.4.22.41]
* CTSO (109376920): cathepsin O [K01374; EC 3.4.22.42]
* CTSD (109395931): cathepsin D [K01379; EC 3.4.23.5]
* CTSE (109386433): cathepsin E [K01382; EC 3.4.23.34]
* AGA (109387669): N(4)-(beta-N-acetylglucosaminyl)-L-asparaginase [K01444; EC 3.5.1.26]
* SGSH (109383662): N-sulphoglucosamine sulphohydrolase isoform X1 [K01565; EC 3.10.1.1]
* ATP6V1H (109374432): V-type proton ATPase subunit H [K02144]
* ATP6V1A (109387972): V-type proton ATPase catalytic subunit A [K02145; EC 7.1.2.2]
* ATP6V0D2 (109387584): V-type proton ATPase subunit d 2 [K02146]
* ATP6V0D1 (109389861): V-type proton ATPase subunit d 1 isoform X1 [K02146]
* ATP6V1B2 (109382402): V-type H+-transporting ATPase subunit B [K02147]
* ATP6V1B1 (109385374): V-type H+-transporting ATPase subunit B [K02147]
* ATP6V1C1 (109374760): V-type H+-transporting ATPase subunit C [K02148]
* ATP6V1C2 (109386661): V-type H+-transporting ATPase subunit C [K02148]
* ATP6V1D (109382062): V-type H+-transporting ATPase subunit D [K02149]
* ATP6V1E1 (109374955): V-type H+-transporting ATPase subunit E [K02150]
* ATP6V1E2 (109389902): V-type H+-transporting ATPase subunit E [K02150]
* ATP6V1F (109384632): V-type H+-transporting ATPase subunit F [K02151]
* ATP6V1G2 (109373085): V-type H+-transporting ATPase subunit G [K02152]
* ATP6V1G1 (109377163): V-type H+-transporting ATPase subunit G [K02152]
* ATP6V1G3 (109380450): V-type H+-transporting ATPase subunit G [K02152]
* 109394006: V-type H+-transporting ATPase subunit G [K02152]
* ATP6V0E1 (109379359): V-type H+-transporting ATPase subunit e [K02153]
* ATP6V0E2 (109389664): V-type H+-transporting ATPase subunit e [K02153]
* ATP6V0A2 (109386107): V-type proton ATPase 116 kDa subunit a [K02154]
* 109388515: V-type proton ATPase 116 kDa subunit a-like [K02154]
* TCIRG1 (109389291): V-type proton ATPase 116 kDa subunit a isoform X1 [K02154]
* ATP6V0A1 (109395731): V-type proton ATPase 116 kDa subunit a [K02154]
* ATP6V0C (109385920): V-type proton ATPase 16 kDa proteolipid subunit [K02155]
* ATP6V0B (109383428): V-type proton ATPase 21 kDa proteolipid subunit isoform X1 [K03661]
* ATP6AP1 (109377345): V-type proton ATPase subunit S1 [K03662]
* LAMTOR3 (109392941): ragulator complex protein LAMTOR3 isoform X1 [K04370]
* CLTA (109393768): clathrin light chain A isoform X1 [K04644]
* CLTB (109389762): clathrin light chain B isoform X1 [K04645]
* CLTCL1 (109377732): clathrin heavy chain 2 [K04646]
* CLTC (109379792): clathrin heavy chain 1 isoform X1 [K04646]
* MCOLN1 (109396081): mucolipin-1 isoform X1 [K04992]
* MCOLN2 (109372907): mucolipin-2 isoform X1 [K04993]
* MCOLN3 (109372902): mucolipin-3 [K04994]
* CLCN7 (109385982): H(+)\/Cl(-) exchange transporter 7 isoform X1 [K05016]
* TLR3 (109395856): toll-like receptor 3 [K05401]
* TLR7 (109387359): toll-like receptor 7 isoform X1 [K05404]
* ABCA2 (109382486): ATP-binding cassette, subfamily A (ABC1), member 2 [K05642]
* ABCA5 (109371349): ATP-binding cassette, subfamily A (ABC1), member 5 [K05648]
* ABCB9 (109386127): ATP-binding cassette, subfamily B (MDR/TAP), member 9 [K05656]
* PLA2G15 (109389511): group XV phospholipase A2 isoform X1 [K06129; EC 3.1.1.5]
* CD63 (109396899): CD63 antigen [K06497]
* CD68 (109394632): CD68 antigen [K06501]
* LAMP2 (109377057): lysosome-associated membrane glycoprotein 2 [K06528]
* LAMP1 (109383954): lysosome-associated membrane glycoprotein 1 isoform X1 [K06528]
* LAMP3 (109371500): lysosomal-associated membrane protein 3 [K06562]
* IGF2R (109394012): cation-independent mannose-6-phosphate receptor [K06564]
* MTOR (109381262): serine/threonine-protein kinase mTOR [K07203; EC 2.7.11.1]
* RPTOR (109393012): regulatory-associated protein of mTOR [K07204]
* RAB7A (109377415): ras-related protein Rab-7a [K07897; EC 3.6.5.2]
* ARL8B (109375838): ADP-ribosylation factor-like protein 8B [K07955]
* ARL8A (109380513): ADP-ribosylation factor-like protein 8A [K07955]
* SLC2A6 (109382385): MFS transporter, SP family, solute carrier family 2 (facilitated glucose transporter), member 6 [K08144]
* GNPTAB (109387783): N-acetylglucosamine-1-phosphotransferase subunits alpha/beta isoform X1 [K08239; EC 2.7.8.17]
* MLST8 (109385872): target of rapamycin complex subunit LST8 isoform X1 [K08266]
* BLOC1S4 (109374112): biogenesis of lysosome-related organelles complex 1 subunit 4 [K08366]
* STX17 (109386379): syntaxin-17 [K08491]
* SNAP29 (109376248): synaptosomal-associated protein 29 [K08509]
* VAMP8 (109371306): vesicle-associated membrane protein 8 [K08512]
* VAMP7 (109373628): vesicle-associated membrane protein 7 [K08515]
* 109387929: vesicle-associated membrane protein 711-like [K08515]
* NAPSA (109391081): napsin-A [K08565; EC 3.4.23.-]
* CTSZ (109380091): cathepsin Z [K08568; EC 3.4.18.1]
* CTSW (109384324): cathepsin W [K08569; EC 3.4.22.-]
* TFE3 (109374805): transcription factor E3 isoform X1 [K09105]
* MITF (109387441): microphthalmia-associated transcription factor isoform X1 [K09455]
* GNPTG (109385925): N-acetylglucosamine-1-phosphotransferase subunit gamma [K10087]
* M6PR (109372751): cation-dependent mannose-6-phosphate receptor [K10089]
* 109375839: toll-like receptor 9 isoform X1 [K10161]
* TLR8 (109387358): toll-like receptor 8 [K10170]
* HGSNAT (109386280): heparan-alpha-glucosaminide N-acetyltransferase isoform X1 [K10532; EC 2.3.1.78]
* TELO2 (109385902): telomere length regulation protein TEL2 homolog isoform X1 [K11137]
* AP2A2 (109375645): AP-2 complex subunit alpha-2 isoform X1 [K11824]
* AP2A1 (109391078): AP-2 complex subunit alpha-1 isoform X1 [K11824]
* AP2B1 (109373170): AP-2 complex subunit beta isoform X1 [K11825]
* AP2M1 (109371327): AP-2 complex subunit mu isoform X1 [K11826]
* AP2S1 (109372226): AP-2 complex subunit sigma [K11827]
* SLC17A5 (109387565): MFS transporter, ACS family, solute carrier family 17 (sodium-dependent inorganic phosphate cotransporter), member 5 [K12301]
* ENTPD4 (109372329): ectonucleoside triphosphate diphosphohydrolase 4 isoform X1 [K12305; EC 3.6.1.6]
* MFSD8 (109394563): MFS transporter, DHA1 family, ceroid-lipofuscinosis neuronal protein 7 [K12307]
* GLB1 (109377940): beta-galactosidase [K12309; EC 3.2.1.23]
* CTBS (109385430): di-N-acetylchitobiase [K12310; EC 3.2.1.-]
* 109385443: di-N-acetylchitobiase [K12310; EC 3.2.1.-]
* MAN2B1 (109394253): lysosomal alpha-mannosidase isoform X1 [K12311; EC 3.2.1.24]
* 109373269: sucrase-isomaltase, intestinal-like [K12316; EC 3.2.1.20]
* GAA (109383724): lysosomal alpha-glucosidase [K12316; EC 3.2.1.20]
* SLC11A1 (109380591): natural resistance-associated macrophage protein 1 [K12347]
* ASAH1 (109394586): acid ceramidase [K12348; EC 3.5.1.23]
* SMPD1 (109376525): sphingomyelin phosphodiesterase [K12350; EC 3.1.4.12]
* 109385241: ceroid-lipofuscinosis neuronal protein 6 [K12359]
* CLN8 (109396712): protein CLN8 isoform X1 [K12360]
* HEXB (109381922): beta-hexosaminidase subunit beta [K12373; EC 3.2.1.52]
* HEXA (109391767): beta-hexosaminidase subunit alpha isoform X1 [K12373; EC 3.2.1.52]
* ARSG (109380284): arylsulfatase G [K12381; EC 3.1.6.-]
* PSAP (109372343): saposin [K12382]
* PSAPL1 (109372919): saposin [K12382]
* GM2A (109373440): ganglioside GM2 activator [K12383]
* SCARB2 (109371178): lysosome membrane protein 2 [K12384]
* NPC1 (109388827): Niemann-Pick C1 protein [K12385]
* CTNS (109391887): cystinosin [K12386]
* LAPTM4B (109382779): lysosomal-associated transmembrane protein [K12387]
* LAPTM4A (109388621): lysosomal-associated transmembrane protein [K12387]
* LAPTM5 (109390387): lysosomal-associated transmembrane protein [K12387]
* SORT1 (109375290): sortilin isoform X1 [K12388]
* CLN3 (109385949): battenin [K12389]
* CLN5 (109389064): ceroid-lipofuscinosis neuronal protein 5 [K12390]
* AP1G1 (109389044): AP-1 complex subunit gamma-1 isoform X1 [K12391]
* AP1G2 (109393635): AP-1 complex subunit gamma-like 2 isoform X1 [K12391]
* AP1B1 (109383060): AP-1 complex subunit beta-1 isoform X1 [K12392]
* AP1M1 (109382511): AP-1 complex subunit mu-1 [K12393]
* AP1M2 (109391579): AP-1 complex subunit mu-2 isoform X1 [K12393]
* AP1S1 (109384977): AP-1 complex subunit sigma-1A isoform X1 [K12394]
* AP1S2 (109395427): AP-1 complex subunit sigma-2 isoform X1 [K12394]
* AP1S3 (109396185): AP-1 complex subunit sigma-3 [K12395]
* AP3D1 (109390623): AP-3 complex subunit delta-1 isoform X1 [K12396]
* AP3B2 (109381396): AP-3 complex subunit beta-2 [K12397]
* AP3B1 (109381895): AP-3 complex subunit beta-1 [K12397]
* AP3M1 (109372842): LOW QUALITY PROTEIN: AP-3 complex subunit mu-1 [K12398]
* AP3M2 (109386272): AP-3 complex subunit mu-2 [K12398]
* AP3S1 (109387404): AP-3 complex subunit sigma-1 isoform X1 [K12399]
* 109392055: AP-3 complex subunit sigma-1 isoform X1 [K12399]
* AP4E1 (109394620): AP-4 complex subunit epsilon-1 [K12400]
* AP4B1 (109391561): AP-4 complex subunit beta-1 isoform X1 [K12401]
* AP4M1 (109377149): AP-4 complex subunit mu-1 [K12402]
* AP4S1 (109389050): AP-4 complex subunit sigma-1 [K12403]
* GGA3 (109383690): ADP-ribosylation factor-binding protein GGA3 isoform X1 [K12404]
* GGA2 (109386539): ADP-ribosylation factor-binding protein GGA2 [K12404]
* GGA1 (109394522): ADP-ribosylation factor-binding protein GGA1 isoform X1 [K12404]
* CTSA (109379946): lysosomal protective protein [K13289; EC 3.4.16.5]
* NPC2 (109381521): Niemann-Pick C2 protein [K13443]
* SUMF1 (109395807): sulfatase-modifying factor 1 isoform X1 [K13444; EC 1.8.3.7]
* TPCN2 (109389312): two pore calcium channel protein 2 [K14077]
* SLC36A3 (109373442): proton-coupled amino acid transporter 3-like [K14209]
* SLC36A1 (109373445): proton-coupled amino acid transporter 1 isoform X1 [K14209]
* SLC36A2 (109373459): proton-coupled amino acid transporter 2-like isoform X1 [K14209]
* SLC36A4 (109393978): proton-coupled amino acid transporter 4 [K14209]
* ACP5 (109391586): tartrate-resistant acid phosphatase type 5 [K14379; EC 3.1.3.2]
* ACP2 (109390203): lysosomal acid phosphatase isoform X1 [K14410; EC 3.1.3.2]
* SLC38A9 (109382155): solute carrier family 38 (sodium-coupled neutral amino acid transporter), member 9 [K14995]
* SLC29A3 (109372283): solute carrier family 29 (equilibrative nucleoside transporter), member 1/2/3 [K15014]
* SLC29A1 (109382936): solute carrier family 29 (equilibrative nucleoside transporter), member 1/2/3 [K15014]
* SLC29A2 (109384335): solute carrier family 29 (equilibrative nucleoside transporter), member 1/2/3 [K15014]
* TFEB (109382919): transcription factor EB [K15590]
* AKT1S1 (109391032): proline-rich AKT1 substrate 1 isoform X1 [K16184]
* RRAGA (109391480): ras-related GTP-binding protein A [K16185]
* RRAGB (109396964): ras-related GTP-binding protein B isoform X1 [K16185]
* RRAGD (109389450): ras-related GTP-binding protein D [K16186]
* RRAGC (109390947): ras-related GTP-binding protein C [K16186]
* LAMTOR5 (109371581): ragulator complex protein LAMTOR5 [K16344]
* BLOC1S2 (109379653): biogenesis of lysosome-related organelles complex 1 subunit 2 [K16750]
* TPCN1 (109382261): two pore calcium channel protein 1 [K16896]
* VPS26A (109372812): vacuolar protein sorting-associated protein 26A isoform X1 [K18466]
* VPS26B (109377847): vacuolar protein sorting-associated protein 26B [K18466]
* VPS29 (109386089): vacuolar protein sorting-associated protein 29 isoform X1 [K18467]
* VPS35 (109383040): vacuolar protein sorting-associated protein 35 isoform X1 [K18468]
* AP5B1 (109384185): AP-5 complex subunit beta-1 [K19022]
* AP5M1 (109383998): AP-5 complex subunit mu-1 isoform X1 [K19023]
* AP5S1 (109383812): AP-5 complex subunit sigma-1 [K19024]
* AP5Z1 (109380242): AP-5 complex subunit zeta-1 isoform X1 [K19025]
* SPG11 (109383993): spatacsin [K19026]
* ZFYVE26 (109382042): LOW QUALITY PROTEIN: zinc finger FYVE domain-containing protein 26 [K19027]
* LITAF (109387179): lipopolysaccharide-induced tumor necrosis factor-alpha factor [K19363]
* VPS13A (109385745): vacuolar protein sorting-associated protein 13A [K19525]
* VPS13C (109387081): vacuolar protein sorting-associated protein 13C [K19525]
* SNAPIN (109373510): SNARE-associated protein Snapin [K20002]
* OSBPL2 (109380110): oxysterol-binding protein-related protein 2 [K20174]
* OSBPL1A (109390104): oxysterol-binding protein-related protein 1 isoform X1 [K20174]
* VPS11 (109393906): vacuolar protein sorting-associated protein 11 homolog isoform X1 [K20179]
* VPS16 (109384407): vacuolar protein sorting-associated protein 16 homolog isoform X1 [K20180]
* VPS18 (109384086): vacuolar protein sorting-associated protein 18 homolog [K20181]
* VPS33A (109386071): vacuolar protein sorting-associated protein 33A [K20182]
* VPS39 (109384079): vam6/Vps39-like protein [K20183]
* 109375590: vacuolar protein sorting-associated protein 41 homolog [K20184]
* BLOC1S1 (109396900): biogenesis of lysosome-related organelles complex 1 subunit 1 [K20185]
* BLOC1S3 (109372822): biogenesis of lysosome-related organelles complex 1 subunit 3 [K20186]
* BLOC1S5 (109395511): biogenesis of lysosome-related organelles complex 1 subunit 5 isoform X1 [K20187]
* BLOC1S6 (109396651): biogenesis of lysosome-related organelles complex 1 subunit 6 [K20188]
* DTNBP1 (109393186): dysbindin [K20189]
* LAMTOR1 (109372423): ragulator complex protein LAMTOR1 [K20397]
* LAMTOR2 (109393420): ragulator complex protein LAMTOR2 [K20398]
* LAMTOR4 (109374940): ragulator complex protein LAMTOR4 [K20399]
* DEPTOR (109382535): DEP domain-containing mTOR-interacting protein isoform X1 [K20402]
* TTI1 (109372126): TELO2-interacting protein 1 homolog [K20403]
* OSBP (109390035): oxysterol-binding protein 1 [K20456]
* OSBPL7 (109380845): oxysterol-binding protein-related protein 7 isoform X1 [K20463]
* OSBPL3 (109387849): LOW QUALITY PROTEIN: oxysterol-binding protein-related protein 3 [K20463]
* OSBPL6 (109388923): oxysterol-binding protein-related protein 6 [K20463]
* KXD1 (109382443): kxDL motif-containing protein 1 [K20818]
* BORCS5 (109383123): BLOC-1-related complex subunit 5 isoform X1 [K20819]
* BORCS6 (109395147): BLOC-1-related complex subunit 6 [K20820]
* BORCS7 (109379703): BLOC-1-related complex subunit 7 isoform X1 [K20821]
* SLC11A2 (109371397): natural resistance-associated macrophage protein 2 [K21398]
* FIG4 (109391410): phosphatidylinositol 3,5-bisphosphate 5-phosphatase [K22913; EC 3.1.3.-]
* PLEKHM1 (109394958): pleckstrin homology domain-containing family M member 1 [K23282]
* OSTM1 (109391414): osteopetrosis-associated transmembrane protein 1 [K23863]
* DMXL1 (109374097): LOW QUALITY PROTEIN: dmX-like protein 1 [K24155]
* DMXL2 (109394630): dmX-like protein 2 isoform X1 [K24155]
* ROGDI (109392127): protein rogdi [K24628]
* WDR7 (109381736): WD repeat-containing protein 7 [K24738]
* TMEM175 (109390925): TMEM175 potassium channel family protein [K24915]
* NCOA7 (109393163): nuclear receptor coactivator 7 [K25442]
* LYSET (109382718): transmembrane protein 251 [K26747]
* GPR155 (109388743): lysosomal cholesterol signaling protein [K28455]
